Hydrolases: acting on acid anhydrides (EC 3.6) in the metabolic network rhea_YEAST of Saccharomyces cerevisiae (strain ATCC 204508 / S288c) (Baker's yeast)

- H(+) + dADP + phosphate <=> dATP + H2O [generic compartment 1]. Genes: PPN1. EC 3.6.1.15, 3.6.4.13
- 2-hydroxy-dATP diphosphatase: diphosphate + H(+) + 2-oxo-dAMP <=> 2-oxo-dATP + H2O [generic compartment 1]. Genes: PCD1. EC 3.6.1.56
- diadenosine hexaphosphate hydrolase (AMP-forming): AMP + 2 H(+) + adenosine 5'-pentaphosphate <=> P(1),P(6)-bis(5'-adenosyl) hexaphosphate + H2O [generic compartment 1]. Genes: DDP1. EC 3.6.1.60
- diadenosine hexaphosphate hydrolase (AMP-forming): AMP + adenosine 5'-tetraphosphate + 2 H(+) <=> P(1),P(5)-bis(5'-adenosyl) pentaphosphate + H2O [generic compartment 1]. Genes: DDP1. EC 3.6.1.60
- NAD(+) diphosphatase: NADH + H2O <=> AMP + 2 H(+) + reduced beta-nicotinamide D-ribonucleotide [generic compartment 1]. Genes: NPY1. EC 3.6.1.22
- inorganic diphosphatase: diphosphate + H2O <=> H(+) + 2 phosphate [generic compartment 1]. Genes: PPA2 or IPP1. EC 3.6.1.1
- NAD(+) diphosphatase: NAD(+) + H2O <=> AMP + 2 H(+) + beta-nicotinamide D-ribonucleotide [generic compartment 1]. Genes: NPY1. EC 3.6.1.22
- nucleotide diphosphatase: diphosphate + dIMP + H(+) <=> dITP + H2O [generic compartment 1]. Genes: HAM1. EC 3.6.1.9
- phosphoribosyl-ATP diphosphatase: diphosphate + H(+) + 1-(5-phospho-beta-D-ribosyl)-5'-AMP <=> 1-(5-phospho-beta-D-ribosyl)-ATP + H2O [generic compartment 1]. Genes: HIS4. EC 3.6.1.31
- ADP + H(+) + phosphate <=> ATP + H2O [generic compartment 1]. Genes: ACT1 or AFG2 or AFG3 or ARB1 or SLH1 or BCS1 or KAR2 or BRR2 or CDC48 or CHL1 or DBP10 or DBP1 or DBP2 or DBP3 or HCA4 or DBP5 or DBP6 or DBP7 or DBP8 or DBP9 or DED1 or DHH1 or ECM16 or DHR2 or DNA2 or DRS1 or ECM32 or YEF3 or HEF3 or FAL1 or FUN30 or HAS1 or HCS1 or HFM1 or HMI1 or HRQ1 or SSC1 or SSQ1 or  ,  or INO80 or FAP7 or KAR3 or YKU70 or YKU80 or LHS1 or MAK5 or MCM2 or MCM3 or MCM4 or MCM5 or MCM6 or MCM7 or MPH1 or MRH4 or MSS116 or MTR4 or PEX1 or PEX6 or PIF1 or PRP16 or PRP22 or PRP28 or PRP2 or PRP43 or PRP5 or SSL2 or RAD26 or RAD3 or RAD50 or RAD54 or RDH54 or NAM7 or ROK1 or RRM3 or RRP3 or RVB1 or RVB2 or SGS1 or SKI2 or SPB4 or SRS2 or SSB1 or SSB2 or STH1 or SUB2 or SUV3 or SWR1 or YEL077C or YFL066C or YIL177C or YJL225C or YLL066C or YLL067C or YLR419W or YML133C or YPR204W or YPK9 or YRF1-1 or YRF1-2 or YRF1-3 or YRF1-4 or YRF1-5 or YRF1-6 or YRF1-7 or YRF1-8 or YTA12. EC 3.6.4.12, 3.6.4.13, 3.6.4.10, 5.6.2.4
- dolichyldiphosphatase: a di-trans,poly-cis-dolichyl phosphate + phosphate <=> a di-trans,poly-cis-dolichyl diphosphate + H2O [generic compartment 1]. Genes: CAX4. EC 3.6.1.43
- exopolyphosphatase: [phosphate](n-1) + phosphate <=> [phosphate](n) + H2O [generic compartment 1]. Genes: PPN1 or PPX1. EC 3.6.1.11
- nucleotide diphosphatase: diphosphate + a ribonucleoside 5'-phosphate <=> a ribonucleoside 5'-triphosphate + H2O [generic compartment 1]. Genes: HAM1 or NPP1 or NPP2. EC 3.6.1.9
- diacylglycerol diphosphate phosphatase: a 1,2-diacyl-sn-glycero-3-phosphate + phosphate <=> a 1,2-diacyl-sn-glycerol 3-diphosphate + H2O [generic compartment 1]. Genes: DPP1 or LPP1. EC 3.6.1.75
- apyrase: a ribonucleoside 5'-triphosphate + 2 H2O <=> a ribonucleoside 5'-phosphate + 2 phosphate [generic compartment 1]. Genes: YND1. EC 3.6.1.5
- nucleotide diphosphatase: diphosphate + a 2'-deoxyribonucleoside 5'-phosphate <=> a 2'-deoxyribonucleoside 5'-triphosphate + H2O [generic compartment 1]. Genes: HAM1 or NPP1 or NPP2. EC 3.6.1.9
- adenosine-5'-diphospho-5'-[DNA] diphosphatase: a 5'-end 5'-phospho-2'-deoxyribonucleoside-DNA + AMP <=> a 5'-end adenosine-5'-diphospho-5'-2'-deoxyribonucleoside-DNA + H2O [generic compartment 1]. Genes: HNT3. EC 3.6.1.71
- adenosine-5'-diphospho-5'-[DNA] diphosphatase: a 5'-end adenosine-5'-diphospho-5'-ribonucleoside-2'-deoxyribonucleotide-DNA + H2O <=> a 5'-end 5'-phospho-ribonucleoside-2'-deoxyribonucleotide-DNA + AMP [generic compartment 1]. Genes: HNT3. EC 3.6.1.71
- DNA-3'-diphospho-5'-guanosine diphosphatase: a 3'-end 2'-deoxyribonucleotide-3'-diphospho-5'-guanosine-DNA + H2O <=> a 3'-end 2'-deoxyribonucleotide 3'-phosphate-DNA + GMP [generic compartment 1]. Genes: HNT3. EC 3.6.1.72
- diphosphoinositol-polyphosphate diphosphatase: 1D-myo-inositol 1,3,4,5,6-pentakisphosphate + H(+) + phosphate <=> 5-diphospho-1D-myo-inositol 1,3,4,6-tetrakisphosphate + H2O [generic compartment 1]. Genes: SIW14. EC 3.6.1.52
- guanosine-diphosphatase: GMP + H(+) + phosphate <=> GDP + H2O [generic compartment 1]. Genes: GDA1. EC 3.6.1.42
- GDP + H(+) + phosphate <=> GTP + H2O [generic compartment 1]. Genes: ARF1 or CDC42 or DNM1 or  ,  or SUP35 or FZO1 or GUF1 or HBS1 or GCD11 or FUN12 or MGM1 or GTR1 or GTR2 or RAS1 or RAS2 or RHB1 or RHO1 or RHO2 or RHO4 or RIA1 or RSR1 or SAR1 or SRP54 or TUB1 or TUB3 or ZNG1. EC 3.6.5.2, 3.6.5.3, 3.6.5.5, 3.6.5.4
- nucleotide diphosphatase: XTP + H2O <=> XMP + diphosphate + H(+) [generic compartment 1]. Genes: HAM1. EC 3.6.1.9
- nucleotide diphosphatase: UTP + H2O <=> diphosphate + UMP + H(+) [generic compartment 1]. Genes: YOR111W. EC 3.6.1.9
- nucleotide diphosphatase: IMP + diphosphate + H(+) <=> ITP + H2O [generic compartment 1]. Genes: HAM1. EC 3.6.1.9
- coenzyme A diphosphatase: adenosine 3',5'-bisphosphate + 2 H(+) + (R)-4'-phosphopantetheine <=> CoA + H2O [generic compartment 1]. Genes: PCD1. EC 3.6.1.77
- 5'-(N(7)-methyl 5'-triphosphoguanosine)-[mRNA] diphosphatase: a 5'-end diphospho-ribonucleoside in mRNA + N(7)-methyl-GMP <=> a 5'-end (N(7)-methyl 5'-triphosphoguanosine)-ribonucleoside in mRNA + H2O [generic compartment 1]. Genes: DCS1. EC 3.6.1.59
- mRNA 5'-phosphatase: a 5'-end triphospho-ribonucleoside in mRNA + H2O <=> a 5'-end diphospho-ribonucleoside in mRNA + phosphate [generic compartment 1]. Genes: CET1 or CTL1. EC 3.6.1.74
- 2-hydroxy-dATP diphosphatase: diphosphate + 8-oxo-dGMP + H(+) <=> 8-oxo-dGTP + H2O [generic compartment 1]. Genes: PCD1. EC 3.6.1.56
- diphosphoinositol-polyphosphate diphosphatase: 3-diphospho-1D-myo-inositol 1,2,4,5,6-pentakisphosphate + 2 H(+) + phosphate <=> 3,5-bis(diphospho)-1D-myo-inositol 1,2,4,6-tetrakisphosphate + H2O [generic compartment 1]. Genes: SIW14. EC 3.6.1.52
- diphosphoinositol-polyphosphate diphosphatase: 1-diphospho-1D-myo-inositol 2,3,4,5,6-pentakisphosphate + 2 H(+) + phosphate <=> 1,5-bis(diphospho)-1D-myo-inositol 2,3,4,6-tetrakisphosphate + H2O [generic compartment 1]. Genes: SIW14. EC 3.6.1.52
- diphosphoinositol-polyphosphate diphosphatase: 1D-myo-inositol hexakisphosphate + H(+) + phosphate <=> 5-diphospho-1D-myo-inositol 1,2,3,4,6-pentakisphosphate + H2O [generic compartment 1]. Genes: SIW14. EC 3.6.1.52
- ADP-ribose diphosphatase: ADP-beta-D-ribose + H2O <=> alpha-D-ribofuranose 5-phosphate + AMP + 2 H(+) [generic compartment 1]. Genes: YSA1. EC 3.6.1.13
- 5'-(N(7)-methylguanosine 5'-triphospho)-[mRNA] hydrolase: a 5'-end phospho-ribonucleoside in mRNA + N(7)-methyl-GDP <=> a 5'-end (N(7)-methyl 5'-triphosphoguanosine)-ribonucleoside in mRNA + H2O [generic compartment 1]. Genes: DCP2. EC 3.6.1.62
- diphosphoinositol-polyphosphate diphosphatase: 1D-myo-inositol hexakisphosphate + H(+) + phosphate <=> 6-diphospho-1D-myo-inositol pentakisphosphate + H2O [generic compartment 1]. Genes: SIW14. EC 3.6.1.52
- bis(5'-adenosyl)-triphosphatase: ADP + AMP + 2 H(+) <=> P(1),P(3)-bis(5'-adenosyl) triphosphate + H2O [generic compartment 1]. Genes: HNT2. EC 3.6.1.29
- nucleotide diphosphatase: diphosphate + H(+) + dTMP <=> dTTP + H2O [generic compartment 1]. Genes: YOR111W. EC 3.6.1.9
- dUTP diphosphatase: diphosphate + H(+) + dUMP <=> dUTP + H2O [generic compartment 1]. Genes: DUT1. EC 3.6.1.23
